Organism: Dyella choica. Proteins placed by automatic annotation (unreviewed entries).

Sub-pathway: protoheme from protoporphyrin-IX
Step 1 of 1: protoporphyrin ferrochelatase (EC 4.98.1.1); coproporphyrin ferrochelatase (EC 4.99.1.9). Genes: hemH (EKH80_12380, A0A3S0PI68)
  heme b + 2 H(+) = protoporphyrin IX + Fe(2+) [RHEA:22584]
  Fe-coproporphyrin III + 2 H(+) = coproporphyrin III + Fe(2+) [RHEA:49572]

Not placed at a step:
Other members. Genes: EKH80_21800 (A0A432M032)

Pathway: protoheme biosynthesis (porphyrin-containing compound metabolism) in Dyella choica.
